A KEGG organism pathway
Organism: Sellimonas intestinalis (Prokaryotes > Bacteria > Clostridia > Sellimonas)
The steps and any description are KEGG's general ones. This genome's genes are matched to them by orthology.

[Genes]
  K5I26_14510: amino acid adenylation domain-containing protein [K12240; EC 6.2.1.69]
  K5I26_14505: Gfo/Idh/MocA family oxidoreductase [K12241]
  K5I26_14535: AMP-binding protein [K04783; EC 6.3.2.-]

This pathway is Biosynthesis of siderophore group nonribosomal peptides - Sellimonas intestinalis.
KEGG pathway sint01053
Class: Metabolism > Metabolism of terpenoids and polyketides
